maker-scaffold07211-snap-gene-0.10 targets
Castanea mollissima, PlantRegMap

Genes with the motif in their promoter (792):
augustus_masked-scaffold00072-abinit-gene-0.3, augustus_masked-scaffold00114-abinit-gene-0.13, augustus_masked-scaffold00150-abinit-gene-1.7, augustus_masked-scaffold00451-abinit-gene-1.1, augustus_masked-scaffold00639-abinit-gene-0.2, augustus_masked-scaffold00661-abinit-gene-0.9, augustus_masked-scaffold00674-abinit-gene-0.3, augustus_masked-scaffold00739-abinit-gene-0.17, augustus_masked-scaffold00740-abinit-gene-0.1, augustus_masked-scaffold00834-abinit-gene-0.1, augustus_masked-scaffold00846-abinit-gene-0.7, augustus_masked-scaffold01008-abinit-gene-0.0, augustus_masked-scaffold01561-abinit-gene-0.5, augustus_masked-scaffold01573-abinit-gene-0.13, augustus_masked-scaffold01703-abinit-gene-0.7, augustus_masked-scaffold01991-abinit-gene-0.2, augustus_masked-scaffold02045-abinit-gene-0.7, augustus_masked-scaffold02395-abinit-gene-0.1, augustus_masked-scaffold02406-abinit-gene-0.9, augustus_masked-scaffold02418-abinit-gene-0.6, augustus_masked-scaffold02529-abinit-gene-0.2, augustus_masked-scaffold02552-abinit-gene-0.0, augustus_masked-scaffold03093-abinit-gene-0.2, augustus_masked-scaffold03302-abinit-gene-0.1, augustus_masked-scaffold03334-abinit-gene-0.8,
augustus_masked-scaffold03811-abinit-gene-0.7, augustus_masked-scaffold04274-abinit-gene-0.7, augustus_masked-scaffold04313-abinit-gene-0.3, augustus_masked-scaffold04674-abinit-gene-0.5, augustus_masked-scaffold04809-abinit-gene-0.4, augustus_masked-scaffold05012-abinit-gene-0.0, augustus_masked-scaffold05271-abinit-gene-0.2, augustus_masked-scaffold05793-abinit-gene-0.4, augustus_masked-scaffold06153-abinit-gene-0.4, augustus_masked-scaffold06226-abinit-gene-0.3, augustus_masked-scaffold06231-abinit-gene-0.2, augustus_masked-scaffold06785-abinit-gene-0.1, augustus_masked-scaffold06785-abinit-gene-0.3, augustus_masked-scaffold07082-abinit-gene-0.0, augustus_masked-scaffold07162-abinit-gene-0.5, augustus_masked-scaffold09474-abinit-gene-0.0, augustus_masked-scaffold09552-abinit-gene-0.4, augustus_masked-scaffold09838-abinit-gene-0.1, augustus_masked-scaffold11138-abinit-gene-0.4, augustus_masked-scaffold11251-abinit-gene-0.1, augustus_masked-scaffold11831-abinit-gene-0.4, augustus_masked-scaffold12702-abinit-gene-0.0, augustus_masked-scaffold12799-abinit-gene-0.2, augustus_masked-scaffold14399-abinit-gene-0.1, augustus_masked-scaffold14844-abinit-gene-0.0,
augustus_masked-scaffold16526-abinit-gene-0.0, augustus_masked-scaffold22749-abinit-gene-0.1, augustus_masked-scaffold24684-abinit-gene-0.0, augustus_masked-scaffold35687-abinit-gene-0.0, augustus_masked-scaffold36266-abinit-gene-0.1, augustus_masked-scaffold36435-abinit-gene-0.0, g10114, g10160, g10237, g10239, g1024, g10740, g10843, g10911, g10915, g10918, g11173, g11356, g11482, g11652, g11819, g11832, g11860, g11879, g11884,
g11909, g12043, g12090, g12385, g12467, g12722, g12878, g12961, g13115, g13171, g1350, g13672, g13716, g13748, g13885, g1390, g14309, g14478, g14622, g14905, g1496, g15088, g15119, g15396, g15628,
g15873, g16335, g16503, g166, g16667, g16668, g16813, g16855, g16967, g17094, g17124, g17456, g17457, g17567, g17616, g17683, g17700, g17764, g17771, g17772, g17777, g1799, g18048, g18089, g18563,
g18663, g18779, g18820, g18895, g1892, g18962, g19026, g19077, g19134, g19172, g19342, g1953, g19616, g19718, g19752, g19799, g19832, g19867, g19872, g19922, g19923, g19932, g1994, g20043, g20126,
g20197, g20561, g20671, g20680, g20684, g20913, g20936, g21028, g2108, g21204, g21311, g21549, g21816, g21906, g2193, g22036, g22257, g22435, g22436, g22747, g22779, g22790, g2287, g22965, g23073,
g23076, g23086, g23171, g23377, g2355, g2357, g23673, g24170, g24191, g24697, g24712, g24736, g24811, g25103, g25129, g25131, g25214, g25223, g25454, g25499, g25591, g25645, g2572, g25840, g26069,
g26314, g26428, g26434, g26547, g26837, g27062, g27100, g27101, g27108, g27153, g27220, g27238, g27613, g27763, g27996, g28112, g28321, g28378, g28422, g28451, g28477, g28688, g28702, g29078, g29249,
g29332, g29421, g2990, g29906, g29993, g30446, g30614, g30728, g30906, g3095, g31774, g3188, g31969, g32000, g32207, g32354, g32426, g32557, g32604, g32775, g33145, g33169, g33392, g33424, g33555,
g33769, g33842, g34192, g34194, g34256, g34300, g34441, g34518, g34573, g34737, g34738, g34743, g34828, g34869, g34878, g34942, g35044, g35057, g351, g35123, g35135, g35213, g35307, g35357, g35366,
g35427, g35569, g36059, g3607, g36146, g3618, g36385, g36448, g36457, g36541, g36693, g36705, g36816, g36821, g36886, g3710, g37207, g37331, g37372, g37536, g37663, g37670, g37792, g38055, g3809,
g3833, g38359, g38532, g38643, g38713, g38766, g39082, g39599, g39907, g39963, g40698, g4070, g4075, g40799, g40815, g40819, g40858, g40865, g409, g40941, g40950, g41003, g41169, g41185, g41233,
g41319, g41383, g41387, g41496, g41518, g41558, g41759, g41767, g41824, g41885, g42214, g4229, g42362, g42394, g4260, g42649, g42667, g42703, g42811, g42874, g43052, g43209, g43518, g43533, g43589,
g43594, g4368, g43767, g4400, g44019, g44102, g44149, g44177, g44198, g4430, g4431, g44421, g44522, g44537, g44544, g44546, g44683, g44718, g45121, g45465, g45495, g4561, g45651, g45717, g45771,
g45859, g45866, g46056, g46093, g46188, g46270, g46670, g46697, g46768, g46776, g46833, g46985, g47409, g47449, g47514, g47695, g4775, g47866, g47871, g47943, g47979, g48313, g4854, g48596, g48843,
g49160, g49257, g49352, g49408, g49430, g4955, g49812, g50018, g51065, g5107, g5136, g51526, g51533, g51666, g51673, g51675, g51788, g51799, g52070, g52450, g52671, g5270, g52958, g52983, g53069,
g53374, g53430, g54011, g54016, g5405, g54077, g54174, g54212, g54252, g5430, g54305, g54670, g54896, g55002, g55352, g55772, g55773, g56004, g56027, g5620, g56247, g56268, g56392, g56419, g5653,
g56585, g56669, g56690, g56751, g56923, g56957, g57379, g57447, g57448, g57566, g57618, g57691, g5784, g57907, g58373, g58438, g58631, g58757, g58922, g59089, g5918, g59226, g5936, g59395, g59684,
g59705, g59727, g59733, g59842, g59886, g60272, g60457, g60479, g60499, g6089, g60983, g61107, g61373, g61422, g61423, g61506, g6165, g6177, g61778, g62135, g62208, g62327, g62416, g62419, g62420,
g62438, g63073, g63179, g63290, g63323, g63351, g63799, g64324, g64325, g64441, g64463, g64657, g65081, g65322, g65356, g65586, g65588, g65746, g6603, g66050, g66084, g66091, g66607, g66608, g66650,
g66772, g67012, g67050, g67130, g67218, g67292, g67913, g67936, g67999, g68073, g68144, g6826, g6851, g6853, g68712, g69032, g69275, g69358, g69561, g69642, g7013, g70568, g71221, g7124, g71279,
g71345, g7193, g72094, g72140, g7240, g72548, g72556, g72570, g72845, g7309, g73244, g73331, g7369, g73973, g73974, g74024, g74240, g74429, g75052, g75230, g75249, g75444, g75897, g7613, g76151,
g7655, g7656, g76926, g77446, g77926, g78015, g78245, g78246, g79006, g79017, g79149, g7918, g79294, g79525, g80055, g80076, g80182, g8561, g8827, g895, g9180, g9227, g9233, g9310, g9668,
g9853, g9887, maker-scaffold00010-snap-gene-2.54, maker-scaffold00060-snap-gene-1.69, maker-scaffold00093-augustus-gene-1.45, maker-scaffold00102-snap-gene-0.16, maker-scaffold00143-augustus-gene-0.31, maker-scaffold00144-augustus-gene-1.23, maker-scaffold00213-snap-gene-1.25, maker-scaffold00235-augustus-gene-0.27, maker-scaffold00327-snap-gene-0.43, maker-scaffold00341-augustus-gene-0.39, maker-scaffold00347-snap-gene-0.39, maker-scaffold00366-snap-gene-1.8, maker-scaffold00370-snap-gene-0.44, maker-scaffold00414-snap-gene-0.36, maker-scaffold00417-augustus-gene-0.26, maker-scaffold00423-snap-gene-0.32, maker-scaffold00426-snap-gene-0.40, maker-scaffold00436-augustus-gene-0.32, maker-scaffold00478-snap-gene-1.15, maker-scaffold00506-augustus-gene-0.28, maker-scaffold00560-snap-gene-0.40, maker-scaffold00639-augustus-gene-0.48, maker-scaffold00653-snap-gene-0.49,
maker-scaffold00683-snap-gene-0.43, maker-scaffold00739-augustus-gene-0.46, maker-scaffold00797-augustus-gene-0.24, maker-scaffold00825-augustus-gene-0.42, maker-scaffold00830-augustus-gene-0.42, maker-scaffold00915-augustus-gene-0.27, maker-scaffold01092-snap-gene-0.46, maker-scaffold01106-augustus-gene-0.43, maker-scaffold01155-snap-gene-0.34, maker-scaffold01197-snap-gene-0.46, maker-scaffold01214-augustus-gene-0.34, maker-scaffold01241-snap-gene-0.40, maker-scaffold01290-augustus-gene-0.19, maker-scaffold01309-augustus-gene-0.31, maker-scaffold01377-augustus-gene-0.27, maker-scaffold01378-snap-gene-0.29, maker-scaffold01417-snap-gene-0.31, maker-scaffold01436-snap-gene-0.33, maker-scaffold01444-augustus-gene-0.20, maker-scaffold01604-augustus-gene-0.31, maker-scaffold01610-snap-gene-0.52, maker-scaffold01621-snap-gene-0.49, maker-scaffold01645-augustus-gene-0.32, maker-scaffold01693-augustus-gene-0.30, maker-scaffold01721-augustus-gene-0.22,
maker-scaffold01735-snap-gene-0.37, maker-scaffold01893-snap-gene-0.37, maker-scaffold01930-augustus-gene-0.26, maker-scaffold01978-snap-gene-0.27, maker-scaffold01981-augustus-gene-0.26, maker-scaffold02077-augustus-gene-0.42, maker-scaffold02119-snap-gene-0.34, maker-scaffold02198-snap-gene-0.31, maker-scaffold02203-augustus-gene-0.24, maker-scaffold02402-snap-gene-0.21, maker-scaffold02480-snap-gene-0.23, maker-scaffold02482-snap-gene-0.18, maker-scaffold02544-snap-gene-0.22, maker-scaffold02629-snap-gene-0.17, maker-scaffold02658-augustus-gene-0.21, maker-scaffold02699-augustus-gene-0.15, maker-scaffold02792-snap-gene-0.20, maker-scaffold02851-augustus-gene-0.23, maker-scaffold02863-snap-gene-0.18, maker-scaffold02868-snap-gene-0.20, maker-scaffold02916-augustus-gene-0.19, maker-scaffold02939-snap-gene-0.18, maker-scaffold02946-snap-gene-0.18, maker-scaffold03091-augustus-gene-0.21, maker-scaffold03218-augustus-gene-0.21,
maker-scaffold03375-augustus-gene-0.14, maker-scaffold03486-augustus-gene-0.14, maker-scaffold03688-snap-gene-0.20, maker-scaffold03739-snap-gene-0.12, maker-scaffold03921-augustus-gene-0.19, maker-scaffold04161-snap-gene-0.27, maker-scaffold04249-augustus-gene-0.23, maker-scaffold04250-snap-gene-0.26, maker-scaffold04311-augustus-gene-0.23, maker-scaffold04325-augustus-gene-0.6, maker-scaffold04345-augustus-gene-0.10, maker-scaffold04626-augustus-gene-0.2, maker-scaffold04733-augustus-gene-0.9, maker-scaffold04757-snap-gene-0.18, maker-scaffold04837-snap-gene-0.23, maker-scaffold04889-augustus-gene-0.25, maker-scaffold05349-snap-gene-0.28, maker-scaffold05755-augustus-gene-0.17, maker-scaffold05865-augustus-gene-0.9, maker-scaffold05944-augustus-gene-0.24, maker-scaffold06355-snap-gene-0.14, maker-scaffold06399-snap-gene-0.18, maker-scaffold06614-snap-gene-0.17, maker-scaffold07166-augustus-gene-0.9, maker-scaffold07315-augustus-gene-0.6,
maker-scaffold07442-augustus-gene-0.15, maker-scaffold07511-augustus-gene-0.7, maker-scaffold07528-augustus-gene-0.20, maker-scaffold07612-augustus-gene-0.6, maker-scaffold07721-augustus-gene-0.10, maker-scaffold07757-augustus-gene-0.9, maker-scaffold07876-augustus-gene-0.11, maker-scaffold07918-snap-gene-0.10, maker-scaffold08050-snap-gene-0.9, maker-scaffold08220-augustus-gene-0.4, maker-scaffold08364-snap-gene-0.15, maker-scaffold08382-augustus-gene-0.4, maker-scaffold08811-augustus-gene-0.6, maker-scaffold08815-augustus-gene-0.4, maker-scaffold09312-snap-gene-0.15, maker-scaffold09361-snap-gene-0.6, maker-scaffold09386-augustus-gene-0.8, maker-scaffold09490-augustus-gene-0.10, maker-scaffold09632-snap-gene-0.8, maker-scaffold10700-augustus-gene-0.4, maker-scaffold10996-snap-gene-0.6, maker-scaffold11132-augustus-gene-0.11, maker-scaffold11139-snap-gene-0.7, maker-scaffold11263-augustus-gene-0.3, maker-scaffold11605-snap-gene-0.13,
maker-scaffold12058-snap-gene-0.9, maker-scaffold12079-snap-gene-0.14, maker-scaffold12150-snap-gene-0.9, maker-scaffold12260-augustus-gene-0.4, maker-scaffold12490-snap-gene-0.3, maker-scaffold12560-augustus-gene-0.4, maker-scaffold12898-augustus-gene-0.7, maker-scaffold13349-augustus-gene-0.6, maker-scaffold13718-augustus-gene-0.8, maker-scaffold13731-augustus-gene-0.3, maker-scaffold14142-augustus-gene-0.6, maker-scaffold14797-snap-gene-0.7, maker-scaffold15045-augustus-gene-0.2, maker-scaffold15698-snap-gene-0.0, maker-scaffold15768-augustus-gene-0.2, maker-scaffold15778-augustus-gene-0.10, maker-scaffold16284-augustus-gene-0.3, maker-scaffold16869-augustus-gene-0.6, maker-scaffold17568-snap-gene-0.6, maker-scaffold18072-snap-gene-0.3, maker-scaffold18125-snap-gene-0.2, maker-scaffold18376-snap-gene-0.4, maker-scaffold18485-snap-gene-0.2, maker-scaffold18614-snap-gene-0.4, maker-scaffold19255-augustus-gene-0.3,
maker-scaffold19308-snap-gene-0.7, maker-scaffold19998-augustus-gene-0.3, maker-scaffold20079-augustus-gene-0.2, maker-scaffold20276-augustus-gene-0.5, maker-scaffold20706-snap-gene-0.5, maker-scaffold22165-snap-gene-0.2, maker-scaffold26363-snap-gene-0.3, maker-scaffold27102-snap-gene-0.4, maker-scaffold29617-augustus-gene-0.3, maker-scaffold30729-augustus-gene-0.0, maker-scaffold31514-augustus-gene-0.3, maker-scaffold31547-augustus-gene-0.0, maker-scaffold32783-augustus-gene-0.3, maker-scaffold34526-augustus-gene-0.4, maker-scaffold35420-snap-gene-0.1, snap_masked-scaffold00222-abinit-gene-1.19, snap_masked-scaffold00258-abinit-gene-0.39, snap_masked-scaffold00674-abinit-gene-0.19, snap_masked-scaffold00746-abinit-gene-0.29, snap_masked-scaffold00970-abinit-gene-0.19, snap_masked-scaffold01312-abinit-gene-0.21, snap_masked-scaffold01386-abinit-gene-0.32, snap_masked-scaffold01646-abinit-gene-0.25, snap_masked-scaffold01827-abinit-gene-0.21, snap_masked-scaffold02102-abinit-gene-0.18,
snap_masked-scaffold02945-abinit-gene-0.13, snap_masked-scaffold03450-abinit-gene-0.11, snap_masked-scaffold03649-abinit-gene-0.14, snap_masked-scaffold04062-abinit-gene-0.11, snap_masked-scaffold04128-abinit-gene-0.9, snap_masked-scaffold04150-abinit-gene-0.11, snap_masked-scaffold04150-abinit-gene-0.9, snap_masked-scaffold04309-abinit-gene-0.9, snap_masked-scaffold04563-abinit-gene-0.4, snap_masked-scaffold04712-abinit-gene-0.11, snap_masked-scaffold05972-abinit-gene-0.7, snap_masked-scaffold07837-abinit-gene-0.7, snap_masked-scaffold08328-abinit-gene-0.3, snap_masked-scaffold10462-abinit-gene-0.2, snap_masked-scaffold15745-abinit-gene-0.4, snap_masked-scaffold17538-abinit-gene-0.1, snap_masked-scaffold24564-abinit-gene-0.1
